# Phytohormone action > strigolactone > biosynthesis > carotenoid cleavage dioxygenase (CCD7)

Organism: Populus trichocarpa
Source: MapMan bin assignment (PLAZA 5.0)

Genes assigned to this bin (1):
- LOC18105151 (carotenoid cleavage dioxygenase 7, chloroplastic)

Identifier: 11.9.1.2
Parent bin: Phytohormone action > strigolactone > biosynthesis
